Organism: BD1-7 clade bacterium. Proteins placed by automatic annotation (unreviewed entries).

Member: tRNA (guanine(46)-N(7))-methyltransferase (EC 2.1.1.33). Genes: trmB (OPDIPICF_01811, A0A5S9QCR4)
  guanosine(46) in tRNA + S-adenosyl-L-methionine = N(7)-methylguanosine(46) in tRNA + S-adenosyl-L-homocysteine [RHEA:42708]

Pathway: N(7)-methylguanine-tRNA biosynthesis (trna modification) in BD1-7 clade bacterium.
